A KEGG organism pathway
Organism: Clostridium pasteurianum DSM 525 = ATCC 6013 (Prokaryotes > Bacteria > Clostridia > Clostridium)
Projected from a reference pathway through KEGG orthologs, so not all of it need apply to this organism.

Genes:
* rrfA (CPAST_c00080): 16S ribosomal RNA [K01977]
* rrfB (CPAST_c00490): 16S ribosomal RNA [K01977]
* rrfC (CPAST_c00570): 16S ribosomal RNA [K01977]
* rrfD (CPAST_c00670): 16S ribosomal RNA [K01977]
* rrfE (CPAST_c00850): 16S ribosomal RNA [K01977]
* rrfF (CPAST_c01010): 16S ribosomal RNA [K01977]
* rrfG (CPAST_c01070): 16S ribosomal RNA [K01977]
* rrfH (CPAST_c14570): 16S ribosomal RNA [K01977]
* rrfI (CPAST_c34340): 16S ribosomal RNA [K01977]
* rrfJ (CPAST_c37150): 16S ribosomal RNA [K01977]
* rrlA (CPAST_c00090): 23S ribosomal RNA [K01980]
* rrlB (CPAST_c00500): 23S ribosomal RNA [K01980]
* rrlC (CPAST_c00590): 23S ribosomal RNA [K01980]
* rrlD (CPAST_c00680): 23S ribosomal RNA [K01980]
* rrlE (CPAST_c00860): 23S ribosomal RNA [K01980]
* rrlF (CPAST_c01020): 23S ribosomal RNA [K01980]
* rrlG (CPAST_c01080): 23S ribosomal RNA [K01980]
* rrlH (CPAST_c14580): 23S ribosomal RNA [K01980]
* rrlI (CPAST_c34330): 23S ribosomal RNA [K01980]
* rrlJ (CPAST_c37120): 23S ribosomal RNA [K01980]
* rrsA (CPAST_c00100): 5S ribosomal RNA [K01985]
* rrsB (CPAST_c00510): 5S ribosomal RNA [K01985]
* rrsC (CPAST_c00600): 5S ribosomal RNA [K01985]
* rrsD (CPAST_c00690): 5S ribosomal RNA [K01985]
* rrsE (CPAST_c00870): 5S ribosomal RNA [K01985]
* rrsF (CPAST_c01030): 5S ribosomal RNA [K01985]
* rrsG (CPAST_c01090): 5S ribosomal RNA [K01985]
* rrsH (CPAST_c14590): 5S ribosomal RNA [K01985]
* rrsI (CPAST_c34320): 5S ribosomal RNA [K01985]
* rrsJ (CPAST_c37110): 5S ribosomal RNA [K01985]
* ispH (CPAST_c19470): 4-hydroxy-3-methylbut-2-enyl diphosphate reductase [K02945]
* rpsB (CPAST_c20510): 30S ribosomal protein S2 [K02967]
* rpsC (CPAST_c36690): 30S ribosomal protein S3 [K02982]
* rpsD (CPAST_c36470): 30S ribosomal protein S4 [K02986]
* rpsE (CPAST_c36580): 30S ribosomal protein S5 [K02988]
* rpsF (CPAST_c40830): 30S ribosomal protein S6 [K02990]
* rpsG (CPAST_c36790): 30S ribosomal protein S7 [K02992]
* rpsH (CPAST_c36610): 30S ribosomal protein S8 [K02994]
* rpsI (CPAST_c36390): 30S ribosomal protein S9 [K02996]
* rpsJ (CPAST_c36760): 30S ribosomal protein S10 [K02946]
* rpsK (CPAST_c36480): 30S ribosomal protein S11 [K02948]
* rpsL (CPAST_c36800): 30S ribosomal protein S12 [K02950]
* rpsM (CPAST_c36490): 30S ribosomal protein S13 [K02952]
* rpsZ (CPAST_c36620): 30S ribosomal protein S14 type Z [K02954]
* rpsO (CPAST_c20320): 30S ribosomal protein S15 [K02956]
* rpsP (CPAST_c20700): 30S ribosomal protein S16 [K02959]
* rpsQ (CPAST_c36660): 30S ribosomal protein S17 [K02961]
* rpsR (CPAST_c40810): 30S ribosomal protein S18 [K02963]
* rpsS (CPAST_c36710): 30S ribosomal protein S19 [K02965]
* rpsT (CPAST_c23200): 30S ribosomal protein S20 [K02968]
* CPAST_c23050: SSU ribosomal protein S21P [K02970]
* rplA (CPAST_c36860): 50S ribosomal protein L1 [K02863]
* rplB (CPAST_c36720): 50S ribosomal protein L2 [K02886]
* rplC (CPAST_c36750): 50S ribosomal protein L3 [K02906]
* rplD (CPAST_c36740): 50S ribosomal protein L4 [K02926]
* rplE (CPAST_c36630): 50S ribosomal protein L5 [K02931]
* rplF (CPAST_c36600): 50S ribosomal protein L6 [K02933]
* CPAST_c36810: putative ribosomal protein L7Ae-like [K07590]
* rplI (CPAST_c40710): 50S ribosomal protein L9 [K02939]
* rplJ (CPAST_c36850): 50S ribosomal protein L10 [K02864]
* rplK (CPAST_c36870): 50S ribosomal protein L11 [K02867]
* rplL (CPAST_c36840): 50S ribosomal protein L7/L12 [K02935]
* rplM (CPAST_c36400): 50S ribosomal protein L13 [K02871]
* rplN (CPAST_c36650): 50S ribosomal protein L14 [K02874]
* rplO (CPAST_c36560): 50S ribosomal protein L15 [K02876]
* rplP (CPAST_c36680): 50S ribosomal protein L16 [K02878]
* rplQ (CPAST_c36450): 50S ribosomal protein L17 [K02879]
* rplR (CPAST_c36590): 50S ribosomal protein L18 [K02881]
* rplS (CPAST_c20660): 50S ribosomal protein L19 [K02884]
* rplT (CPAST_c16780): 50S ribosomal protein L20 [K02887]
* rplU (CPAST_c23370): 50S ribosomal protein L21 [K02888]
* rplV (CPAST_c36700): 50S ribosomal protein L22 [K02890]
* rplW (CPAST_c36730): 50S ribosomal protein L23 [K02892]
* rplX (CPAST_c36640): 50S ribosomal protein L24 [K02895]
* rplY1 (CPAST_c16910): 50S ribosomal protein L25 [K02897]
* rplY2 (CPAST_c29670): 50S ribosomal protein L25 [K02897]
* rpmA (CPAST_c23350): 50S ribosomal protein L27 [K02899]
* rpmB (CPAST_c20940): 50S ribosomal protein L28 [K02902]
* rpmC (CPAST_c36670): 50S ribosomal protein L29 [K02904]
* rpmD (CPAST_c36570): 50S ribosomal protein L30 [K02907]
* rpmE (CPAST_c02620): 50S ribosomal protein L31 [K02909]
* rpmF (CPAST_c20800): 50S ribosomal protein L32 [K02911]
* CPAST_c40990: ribosomal protein L34 [K02914]
* rpmI (CPAST_c16770): 50S ribosomal protein L35 [K02916]
* CPAST_c36500: LSU ribosomal protein L36P [K02919]

The pathway described above: Ribosome - Clostridium pasteurianum DSM 525 = ATCC 6013
KEGG pathway cpae03010
Class: Genetic Information Processing > Translation
